# RNA biosynthesis > RNA polymerase III-dependent transcription > TFIIIc transcription factor complex

Organism: Zea mays
Source: MapMan bin assignment (PLAZA 5.0)

RNA biosynthesis > RNA polymerase III-dependent transcription > TFIIIc transcription factor complex > component TFC1/Tau95 (1):
LOC100192729

RNA biosynthesis > RNA polymerase III-dependent transcription > TFIIIc transcription factor complex > component TFC2/YY1 (3):
- LOC100216676 (WREBP-2 protein)
- LOC103653625 (zinc finger transcription factor YY1)
- LOC100193305 (transcription repressor TRM protein)

RNA biosynthesis > RNA polymerase III-dependent transcription > TFIIIc transcription factor complex > promotor-binding component TFC3 (19):
Zm00001eb254650, Zm00001eb254770, Zm00001eb247980, Zm00001eb047190, Zm00001eb254710, Zm00001eb247930, Zm00001eb254790, Zm00001eb254630, Zm00001eb254660, Zm00001eb254800, Zm00001eb011340, Zm00001eb254640, Zm00001eb254840, Zm00001eb247940, Zm00001eb254760, Zm00001eb254720, LOC118472110, Zm00001eb247960, Zm00001eb254680

RNA biosynthesis > RNA polymerase III-dependent transcription > TFIIIc transcription factor complex > component TFC4/Tau131 (1):
- LOC103652996 (general transcription factor 3C polypeptide 3)

RNA biosynthesis > RNA polymerase III-dependent transcription > TFIIIc transcription factor complex > component TFC7/Tau55 (2):
LOC100274636, LOC103639605

Identifier: 15.4.4
Parent bin: RNA biosynthesis > RNA polymerase III-dependent transcription
Child terms with annotated genes: RNA biosynthesis > RNA polymerase III-dependent transcription > TFIIIc transcription factor complex > component TFC1/Tau95 (1); RNA biosynthesis > RNA polymerase III-dependent transcription > TFIIIc transcription factor complex > component TFC2/YY1 (3); RNA biosynthesis > RNA polymerase III-dependent transcription > TFIIIc transcription factor complex > promotor-binding component TFC3 (19); RNA biosynthesis > RNA polymerase III-dependent transcription > TFIIIc transcription factor complex > component TFC4/Tau131 (1); RNA biosynthesis > RNA polymerase III-dependent transcription > TFIIIc transcription factor complex > component TFC7/Tau55 (2)
